EMBL GEMs Caldicellulosiruptor bescii DSM 6725: Alanine and Aspartate Metabolism
Organism: Caldicellulosiruptor bescii DSM 6725
7 reactions and 9 genes.
The model file names no subsystems; reactions are grouped by the subsystem or pathway that their identifiers have in BiGG, VMH, KEGG or MetaCyc, so a group may be only a fragment of its pathway.

1. Alanine racemase, EC 5.1.1.1
   L-Alanine <=> D-Alanine  (cytosol)
   Genes: alr [WP_015908285_1]

2. L-alanine transaminase, EC 2.6.1.2
   2-Oxoglutarate + L-Alanine <=> L-Glutamate + Pyruvate  (cytosol)
   Genes: ATHE_RS07050 [WP_015907879_1]

3. Aspartate transaminase, EC 2.6.1.1
   2-Oxoglutarate + L-Aspartate <=> L-Glutamate + Oxaloacetate  (cytosol)
   Genes: ATHE_RS02705 [WP_015907128_1] or ATHE_RS05645 [WP_015907629_1] or ATHE_RS09580 [WP_015908291_1]

4. E L-alanine-alpha-keto acid aminotransferase, EC 2.6.1.12
   L-Alanine + Oxaloacetate <=> L-Aspartate + Pyruvate  (cytosol)
   Genes: ATHE_RS10680 [WP_015908471_1]

5. Asparagine synthase (glutamine-hydrolysing), EC 6.3.5.4
   L-Aspartate + ATP + L-Glutamine + H2O => AMP + L-Asparagine + L-Glutamate + H+ + Diphosphate  (cytosol)
   Genes: asnB [WP_015907984_1]

6. L-aspartate oxidase, EC 1.4.3.2
   L-Aspartate + H2O + O2 => Hydrogen peroxide + Ammonium + Oxaloacetate  (cytosol)
   Genes: nadB [WP_015907705_1]

7. L-aspartase, EC 4.3.1.1
   L-Aspartate => Fumarate + Ammonium  (cytosol)
   Genes: ATHE_RS02340 [WP_015907069_1]

Genes: alr, ATHE_RS07050, asnB, nadB, ATHE_RS02340, ATHE_RS02705, ATHE_RS05645, ATHE_RS09580, ATHE_RS10680